Organism: Pleomorphomonas carboxyditropha. Proteins placed by automatic annotation (unreviewed entries).

Sub-pathway: CoA from (R)-pantothenate
Step 1 of 5: pantothenate kinase (EC 2.7.1.33). Genes: coaA (CJ014_11820, A0A2G9WWU6)
  (R)-pantothenate + ATP = (R)-4'-phosphopantothenate + ADP + H(+) [RHEA:16373]
Step 3 of 5: phosphopantothenoylcysteine decarboxylase (EC 4.1.1.36); phosphopantothenate--cysteine ligase (CTP) (EC 6.3.2.5). Genes: coaBC (CJ014_12665, A0A2G9WXT0)
  N-[(R)-4-phosphopantothenoyl]-L-cysteine + H(+) = (R)-4'-phosphopantetheine + CO2 [RHEA:16793]
  (R)-4'-phosphopantothenate + L-cysteine + CTP = N-[(R)-4-phosphopantothenoyl]-L-cysteine + CMP + diphosphate + H(+) [RHEA:19397]
Step 4 of 5: pantetheine-phosphate adenylyltransferase (EC 2.7.7.3). Genes: coaD (CJ014_16190, A0A2G9WU23)
  (R)-4'-phosphopantetheine + ATP + H(+) = 3'-dephospho-CoA + diphosphate [RHEA:19801]
Step 5 of 5: dephospho-CoA kinase (EC 2.7.1.24). Genes: coaE (CJ014_12640, A0A2G9WW35)
  3'-dephospho-CoA + ATP = ADP + CoA + H(+) [RHEA:18245]

Pathway: coenzyme A biosynthesis (cofactor biosynthesis) in Pleomorphomonas carboxyditropha.
